SLC7A1: predicted functional interactions
Reactome functional interaction network. Organism: Homo sapiens.

- SLC7A1 has a predicted functional interaction (classifier score) with FLVCR1 (0.89), SLC22A18 (0.89), SLC7A13 (0.89).